Organism: Afipia carboxidovorans OM5, genome GCF_000218565.1 (Alphaproteobacteria); 4 of 6 orthologous groups of one pathway present.

- PpsA, Phosphoenolpyruvate synthase/pyruvate phosphate dikinase (COG0574; EC 2.7.9.1;EC 2.7.9.2): OCA5_RS05745 (WP_244396081.1, 874 aa)
  pyruvate + phosphate + ATP = phosphoenolpyruvate + AMP + diphosphate + H(+); pyruvate + ATP + H2O = phosphoenolpyruvate + AMP + phosphate + 2 H(+)
- PckA, Phosphoenolpyruvate carboxykinase, ATP-dependent (COG1866; EC 4.1.1.49): OCA5_RS02855 (WP_012564698.1, 538 aa)
  oxaloacetate + ATP = phosphoenolpyruvate + ADP + CO2
- Fbp, Fructose-1,6-bisphosphatase (COG0158; EC 3.1.3.11): OCA5_RS17275 (WP_013913739.1, 345 aa)
  beta-D-fructose 1,6-bisphosphate + H2O = beta-D-fructose 6-phosphate + phosphate
- SuhB, Archaeal fructose-1,6-bisphosphatase (COG0483; EC 3.1.3.11): OCA5_RS04045 (WP_012564446.1, 262 aa), OCA5_RS04345 (WP_013912868.1, 254 aa), OCA5_RS15110 (WP_012562114.1, 260 aa)
  beta-D-fructose 1,6-bisphosphate + H2O = beta-D-fructose 6-phosphate + phosphate
Not found in this genome: PckG (COG1274), FbpC (COG3855)

Pathway or system: Gluconeogenesis.
